S-adenosyl-L-methionine biosynthesis in Metabacillus indicus

Class: Amino-acid biosynthesis. Proteins placed by automatic annotation (unreviewed entries).

Sub-pathway: S-adenosyl-L-methionine from L-methionine
Step 1 of 1: methionine adenosyltransferase (EC 2.5.1.6). Genes: metK (GS18_0207975, A0A084H0W4)
  L-methionine + ATP + H2O = S-adenosyl-L-methionine + phosphate + diphosphate [RHEA:21080]
